Terpenoid backbone biosynthesis in Nosema ceranae (strain BRL01)
Subsystem of Path2Models BMID000000140802, a genome-scale metabolic model of Nosema ceranae (strain BRL01). It holds 9 reactions and 8 genes.
The model assigns no subsystems; reactions are grouped by the KEGG pathway of their KEGG reaction, so a group may be only a fragment of its pathway. Arrows are two-way because the pipeline did not curate directions.

- H(+) + CoA + (3S)-3-hydroxy-3-methylglutaryl-CoA(5-) ⇌ acetoacetyl-CoA(4-) + H2O + acetyl-CoA(4-) in the intracellular. acetyl-CoA:acetoacetyl-CoA C-acetyltransferase (thioester-hydrolysing, carboxymethyl-forming) (EC 2.3.3.10, 4.1.3.5), encoded by NCER_100354. KEGG R01978.
- H(+) + (R)-5-phosphonatomevalonate(3-) + ADP ⇌ ATP + (R)-mevalonate in the intracellular. ATP:(R)-mevalonate 5-phosphotransferase (EC 2.7.1.36), encoded by NCER_101036. KEGG R02245.
- 2 H(+) + (3S)-3-hydroxy-3-methylglutaryl-CoA(5-) + 2 NADPH ⇌ CoA + (R)-mevalonate + 2 NADP(+) in the intracellular. (R)-Mevalonate:NADP+ oxidoreductase (CoA acylating) (EC 1.1.1.34), encoded by NCER_100738. KEGG R02082.
- 2 H(+) + 2 NADH(2-) + (3S)-3-hydroxy-3-methylglutaryl-CoA(5-) ⇌ CoA + (R)-mevalonate + 2 NAD(+) in the intracellular. (R)-Mevalonate:NAD+ oxidoreductase (CoA-acetylating) (EC 1.1.1.88), encoded by NCER_100738. KEGG R02081.
- Dimethylallyl diphosphate ⇌ Isopentenyl diphosphate in the intracellular. Isopentenyl-diphosphate delta3-delta2-isomerase (EC 5.3.3.2), encoded by NCER_101544. KEGG R01123.
- Dimethylallyl diphosphate + Isopentenyl diphosphate ⇌ Geranyl diphosphate + diphosphate(3-) in the intracellular. GPPSYN-RXN (EC 2.5.1.1, 2.5.1.10, 2.5.1.29), encoded by NCER_100832 or NCER_101910. KEGG R01658.
- Geranyl diphosphate + Isopentenyl diphosphate ⇌ diphosphate(3-) + Farnesyl diphosphate in the intracellular. Geranyl-diphosphate:isopentenyl-diphosphate geranyltrans-transferase (EC 2.5.1.1, 2.5.1.10, 2.5.1.29), encoded by NCER_100832 or NCER_101910. KEGG R02003.
- Farnesyl diphosphate + Isopentenyl diphosphate ⇌ diphosphate(3-) + Dehydrodolichol diphosphate in the intracellular. (2E,6E)-farnesyl-diphosphate:isopentenyl-diphosphate cistransferase (adding 10-55 isopentenyl units) (EC 2.5.1.87), encoded by NCER_100483. KEGG R05556.
- H2O + S-Farnesyl protein ⇌ a peptide + Protein C-terminal S-farnesyl-L-cysteine in the intracellular. CAAX protease (EC 3.4.22.-, 3.4.24.84), encoded by NCER_100744. KEGG R09845.